# Benzoate degradation - Loigolactobacillus backii
KEGG pathway lbt00362
Organism: Loigolactobacillus backii (Prokaryotes > Bacteria > Bacilli > Loigolactobacillus)
Derived from the reference map by orthology, which does not show that the pathway is active here.
Class: Metabolism > Xenobiotics biodegradation and metabolism

Reactions
* Cyclohexane-1-carboxylate => trans-4-Hydroxycyclohexanecarboxylate. Cyclohexane-1-carboxylate + 2 Reduced ferredoxin + Oxygen + 2 H+ <=> trans-4-Hydroxycyclohexanecarboxylate + 2 Oxidized ferredoxin + H2O (R13327, EC 1.14.15.40). Catalysed by 3-phenylpropionate/trans-cinnamate dioxygenase ferredoxin reductase component: AYR52_12745.
* 2-Hydroxymuconate <=> gamma-Oxalocrotonate (R03966, EC 5.3.2.6). Catalysed by 4-oxalocrotonate tautomerase: AYR52_03635.
* 2-Carboxy-2,5-dihydro-5-oxofuran-2-acetate <=> 2-Oxo-2,3-dihydrofuran-5-acetate. 2-Carboxy-2,5-dihydro-5-oxofuran-2-acetate <=> 2-Oxo-2,3-dihydrofuran-5-acetate + CO2 (R03470, EC 4.1.1.44). Catalysed by 4-carboxymuconolactone decarboxylase: AYR52_12605, AYR52_00810, AYR52_12040.
